One subsystem of AGORA2 Lactobacillus hilgardii ATCC 8290, a genome-scale metabolic model of Lactobacillus hilgardii ATCC 8290, version 2.01: 22 reactions and 32 genes.
Reactions are grouped by the subsystem they have in other AGORA2 strains.

1. alcohol dehydrogenase (ethanol), EC 1.1.1.1, 1.1.1.71
   Ethanol + NAD+ ⇌ Acetaldehyde + H+ + NADH  (cytoplasm)
   Genes: 525327.3.peg.1044 or 525327.3.peg.1094 or 525327.3.peg.1660 or 525327.3.peg.924

2. Enolase, EC 4.2.1.11
   D-Glycerate 2-phosphate ⇌ H2O + Phosphoenolpyruvate  (cytoplasm)
   Genes: 525327.3.1038_3.peg

3. Pyruvate Kinase, EC 2.7.1.40
   ADP + H+ + Phosphoenolpyruvate → ATP + Pyruvate  (cytoplasm)
   Genes: 525327.3.1316_36.peg

4. L-Lactate Dehydrogenase, EC 1.1.1.27
   L-lactate + NAD+ ⇌ H+ + NADH + Pyruvate  (cytoplasm)
   Genes: 525327.3.peg.1962 or 525327.3.peg.2217 or 525327.3.peg.52

5. aldose 1-epimerase (glucose), reversible, EC 5.1.3.3
   beta D-glucose ⇌ D-glucose  (cytoplasm)
   Genes: 525327.3.peg.1690

6. Hexokinase (D-Glucose:ATP), EC 2.7.1.1, 2.7.1.2
   ATP + D-glucose → ADP + D-Glucose 6-phosphate + H+  (cytoplasm)
   Genes: 525327.3.peg.903

7. alpha-D-Glucose 6-phosphate ketol-isomerase, EC 5.3.1.9
   D-Glucose 6-phosphate ⇌ beta-D-glucose 6-phosphate  (cytoplasm)
   Genes: 525327.3.peg.630

8. beta-D-Glucose 6-phosphate ketol-isomerase, EC 5.3.1.9
   beta-D-glucose 6-phosphate ⇌ D-Fructose 6-phosphate  (cytoplasm)
   Genes: 525327.3.peg.630

9. Phosphofructokinase, EC 2.7.1.11
   ATP + D-Fructose 6-phosphate → ADP + D-Fructose 1,6-bisphosphate + H+  (cytoplasm)

10. Glucose-6-Phosphate Isomerase, EC 5.3.1.9
   D-Glucose 6-phosphate ⇌ D-Fructose 6-phosphate  (cytoplasm)
   Genes: 525327.3.630_27.peg

11. phosphoglucomutase, EC 5.4.2.2
   beta D-Glucose 1-phosphate ⇌ beta-D-glucose 6-phosphate  (cytoplasm)
   Genes: 525327.3.peg.1814 or 525327.3.peg.985

12. Phosphoglucomutase, EC 5.4.2.2, 5.4.2.5, 5.4.2.8
   D-Glucose 1-phosphate ⇌ D-Glucose 6-phosphate  (cytoplasm)
   Genes: 525327.3.peg.1722

13. ATPD-glucose 6-phosphotransferase, EC 2.7.1.1
   ATP + beta D-glucose → ADP + beta-D-glucose 6-phosphate + H+  (cytoplasm)
   Genes: 525327.3.peg.903

14. pyruvate dehydrogenase (dihydrolipoamide) reversible, EC 2.3.1.12
   S-Acetyldihydrolipoamide + CoA ⇌ Acetyl-CoA + dihydrolipoamide  (cytoplasm)
   Genes: 525327.3.peg.2298

15. pyruvate dehydrogenase (dihydrolipoamide dehydrogenase), EC 1.8.1.4
   dihydrolipoamide + NAD+ → H+ + lipoamide + NADH  (cytoplasm)
   Genes: 525327.3.peg.2299

16. Phosphoglycerate Mutase, EC 5.4.2.1, 5.4.2.11, 5.4.2.12
   D-Glycerate 2-phosphate ⇌ 3-Phospho-D-glycerate  (cytoplasm)
   Genes: 525327.3.1859_33.peg or 525327.3.2021_33.peg or 525327.3.276_33.peg or 525327.3.438_33.peg or 525327.3.546_33.peg

17. Phosphoglycerate Kinase, EC 2.7.2.3
   3-Phospho-D-glycerate + ATP ⇌ 3-Phospho-D-glyceroyl phosphate + ADP  (cytoplasm)
   Genes: 525327.3.1040_30.peg

18. Acylphosphatase, EC 3.6.1.7
   3-Phospho-D-glyceroyl phosphate + H2O → 3-Phospho-D-glycerate + H+ + phosphate  (cytoplasm)
   Genes: 525327.3.peg.920

19. Glyceraldehyde-3-Phosphate Dehydrogenase, EC 1.2.1.12, 1.2.1.59
   Glyceraldehyde 3-phosphate + NAD+ + phosphate ⇌ 3-Phospho-D-glyceroyl phosphate + H+ + NADH  (cytoplasm)
   Genes: 525327.3.1041_11.peg or 525327.3.722_11.peg or 525327.3.746_11.peg

20. D-Glyceraldehyde-3-phosphate:NADP+ oxidoreductase(phosphorylating), EC 1.2.1.13, 1.2.1.59
   Glyceraldehyde 3-phosphate + NADP+ + phosphate ⇌ 3-Phospho-D-glyceroyl phosphate + H+ + NADPH  (cytoplasm)
   Genes: 525327.3.1095_12.peg or 525327.3.38_12.peg

21. Triose-Phosphate Isomerase, EC 5.3.1.1
   Dihydroxyacetone phosphate ⇌ Glyceraldehyde 3-phosphate  (cytoplasm)
   Genes: 525327.3.1039_45.peg

22. glyceraldehyde-3-phosphate dehydrogenase (NADP+) irreversible
   Glyceraldehyde 3-phosphate + H2O + NADP+ → 3-Phospho-D-glycerate + 2 H+ + NADPH  (cytoplasm)
   Genes: 525327.3.peg.38

Subsystem: Glycolysis/gluconeogenesis